L-glutamate degradation via mesaconate pathway in Natrialba magadii ATCC 43099

Class: Amino-acid degradation. Proteins placed by automatic annotation (unreviewed entries).

Sub-pathway: acetate and pyruvate from L-glutamate
Step 1 of 4: methylaspartate mutase (EC 5.4.99.1). Genes: mamA (Nmag_3334, D3SSN9), mamB (Nmag_3335, D3SSP0)
  (2S,3S)-3-methyl-L-aspartate = L-glutamate [RHEA:12857]
Step 2 of 4: methylaspartate ammonia-lyase (EC 4.3.1.2). Genes: mal (Nmag_3336, D3SSP1)
  (2S,3S)-3-methyl-L-aspartate = mesaconate + NH4(+) [RHEA:12829]
